Organism: Spiroplasma monobiae MQ-1. Proteins placed by automatic annotation (unreviewed entries).

Member: tRNA (guanine(46)-N(7))-methyltransferase (EC 2.1.1.33). Genes: trmB (SMONO_v1c00810, A0A2K9LX98)
  guanosine(46) in tRNA + S-adenosyl-L-methionine = N(7)-methylguanosine(46) in tRNA + S-adenosyl-L-homocysteine [RHEA:42708]

Pathway: N(7)-methylguanine-tRNA biosynthesis (trna modification) in Spiroplasma monobiae MQ-1.
